Organism: Canis lupus familiaris

Receptors in cell-cell communication lists:
- AGER: listed by ConnectomeDB2025; inferred from the human pair; PMID 28504650
- ALCAM (CD166 antigen (Fragment)): listed by ConnectomeDB2025; inferred from the human pair; PMID 27151304
- BSG: listed by ConnectomeDB2025; inferred from the human pair; PMID 27388991
- CD14: listed by ConnectomeDB2025; inferred from the human pair; PMID 27228163
- CD36: listed by ConnectomeDB2025; inferred from the human pair; PMID 11141076
- CD68: listed by ConnectomeDB2025; inferred from the human pair; PMID 27312849
- CD69: listed by ConnectomeDB2025; inferred from the human pair; PMID 26296369
- LOC100686511: listed by ConnectomeDB2025; inferred from the human pair; PMID 24216507
- MCAM: listed by ConnectomeDB2025; inferred from the human pair; PMID 27151304
- TLR4: listed by ConnectomeDB2025; inferred from the human pair; PMID 17767165, 28137827

Ligand: S100A9